# Protein modification > phosphorylation > CMGC protein kinase superfamily > CDK protein kinase families > protein kinase (CDKA)

Organism: Glycine max
Source: MapMan bin assignment (PLAZA 5.0)

Genes assigned to this bin (4):
- LOC100795755 (cell division control protein 2 homolog)
- LOC100127418 (p34cdc2 protein kinase)
- LOC100780359 (cell division control protein 2 homolog)
- LOC100782865 (p34cdc2 protein kinase)

Identifier: 18.4.3.1.1
Parent bin: Protein modification > phosphorylation > CMGC protein kinase superfamily > CDK protein kinase families
